5-phospho-alpha-D-ribose 1-diphosphate biosynthesis in Brachybacterium ginsengisoli

Class: Metabolic intermediate biosynthesis. Proteins placed by automatic annotation (unreviewed entries).

Sub-pathway: 5-phospho-alpha-D-ribose 1-diphosphate from D-ribose 5-phosphate (route I)
Step 1 of 1: ribose-phosphate diphosphokinase (EC 2.7.6.1). Genes: prs (CFK41_10220, A0A291GY73)
  D-ribose 5-phosphate + ATP = 5-phospho-alpha-D-ribose 1-diphosphate + AMP + H(+) [RHEA:15609]
